(R)-pantothenate biosynthesis in Salicibibacter kimchii

Class: Cofactor biosynthesis. Proteins placed by automatic annotation (unreviewed entries).

Sub-pathway: (R)-pantoate from 3-methyl-2-oxobutanoate
Step 1 of 2: 3-methyl-2-oxobutanoate hydroxymethyltransferase (EC 2.1.2.11). Genes: panB (DT065_08035, A0A345BYE9)
  (6R)-5,10-methylene-5,6,7,8-tetrahydrofolate + 3-methyl-2-oxobutanoate + H2O = 2-dehydropantoate + (6S)-5,6,7,8-tetrahydrofolate [RHEA:11824]
Step 2 of 2: 2-dehydropantoate 2-reductase (EC 1.1.1.169). Genes: DT065_12465 (A0A345C0L1), DT065_02485 (A0A345C3P9)
  (R)-pantoate + NADP(+) = 2-dehydropantoate + NADPH + H(+) [RHEA:16233]

Sub-pathway: beta-alanine from L-aspartate
Step 1 of 1: aspartate 1-decarboxylase (EC 4.1.1.11). Genes: panD (DT065_08040, A0A345BYF0)
  L-aspartate + H(+) = beta-alanine + CO2 [RHEA:19497]

Sub-pathway: (R)-pantothenate from (R)-pantoate and beta-alanine
Step 1 of 1: pantoate--beta-alanine ligase (AMP-forming) (EC 6.3.2.1). Genes: panC (DT065_02005, A0A345BVC8)
  (R)-pantoate + beta-alanine + ATP = (R)-pantothenate + AMP + diphosphate + H(+) [RHEA:10912]
